Gut microbiome atlas model msp_0415: Amino sugar and nucleotide sugar metabolism
Organism: Coprobacter sp. CIM:MAG 570 (metagenomic species pangenome msp_0415)
18 reactions.
The model file names no subsystems; reactions are grouped by the subsystem or pathway that their identifiers have in BiGG, VMH, KEGG or MetaCyc, so a group may be only a fragment of its pathway.

1. Hexosaminidase (rxn00016), EC 3.2.1.52
   H2O + Chitobiose → 2 N-Acetyl-D-glucosamine  (cytosol)

2. N-Acyl-D-glucosamine 2-epimerase (rxn00897), EC 5.1.3.8
   N-Acetyl-D-glucosamine ⇌ N-Acetyl-D-mannosamine  (cytosol)

3. N-Acetylneuraminate pyruvate-lyase (rxn01322), EC 4.1.3.3
   Neu5Ac ⇌ Pyruvate + N-Acetyl-D-mannosamine  (cytosol)

4. D-Glucosamine 1-phosphate 1,6-phosphomutase (rxn01485), EC 5.4.2.10, 5.4.2.2
   D-Glucosamine1-phosphate ⇌ D-Glucosamine phosphate  (cytosol)

5. D-Glucosamine-6-phosphate ketol-isomerase(deaminating) (rxn00552), EC 3.5.99.6
   H2O + D-Glucosamine phosphate ⇌ NH3 + D-fructose-6-phosphate  (cytosol)

6. Acetyl-CoA:D-glucosamine-1-phosphate N-acetyltransferase (rxn03638), EC 2.3.1.157, 2.3.1.4
   Acetyl-CoA + D-Glucosamine1-phosphate → CoA + H+ + N-Acetyl-D-glucosamine1-phosphate  (cytosol)

7. UTP:N-acetyl-alpha-D-glucosamine-1-phosphate uridylyltransferase (rxn00293), EC 2.7.7.23
   UTP + N-Acetyl-D-glucosamine1-phosphate ⇌ PPi + UDP-N-acetylglucosamine  (cytosol)

8. UDP-N-acetyl-D-glucosamine 4-epimerase (rxn00295), EC 5.1.3.7
   UDP-N-acetylglucosamine ⇌ UDP-N-acetyl-D-galactosamine  (cytosol)

9. rxn04703, EC 1.1.1.-
   H2O + 2 NAD + UDP-N-acetyl-D-galactosamine → 2 NADH + 3 H+ + UDP-N-acetyl-D-galactosaminuronic acid  (cytosol)

10. UDP-N-acetyl-D-glucosamine 2-epimerase (rxn00297), EC 5.1.3.14
   UDP-N-acetylglucosamine ⇌ UDP-N-acetyl-D-mannosamine  (cytosol)

11. rxn01953, EC 3.1.4.-, 5.1.3.14
   H2O + UDP-N-acetyl-D-mannosamine → UDP + N-Acetyl-D-mannosamine  (cytosol)

12. UDP-N-acetyl-D-mannosamine:NAD+ 1-oxidoreductase (rxn02377), EC 1.1.1.-
   H2O + 2 NAD + UDP-N-acetyl-D-mannosamine → 2 NADH + 3 H+ + UDP-N-acetyl-D-mannosaminouronate  (cytosol)

13. Phosphoenolpyruvate:UDP-N-acetyl-D-glucosamine (rxn00461), EC 2.5.1.7
   UDP-N-acetylglucosamine + Phosphoenolpyruvate ⇌ Phosphate + H+ + UDP-N-acetylglucosamine enolpyruvate  (cytosol)

14. UDP-N-acetylmuramate:NADP+ oxidoreductase (rxn02284), EC 1.1.1.158
   NADH + H+ + UDP-N-acetylglucosamine enolpyruvate → NAD + UDP-MurNAc  (cytosol)

15. UDP-N-acetylmuramate:NADP+ oxidoreductase (rxn02285), EC 1.1.1.158
   NADPH + H+ + UDP-N-acetylglucosamine enolpyruvate → NADP + UDP-MurNAc  (cytosol)

16. rxn07476, EC 2.7.8.-
   Undecaprenylphosphate + UDP-L-Ara4FN ⇌ UDP + Undecaprenyl phosphate alpha-L-Ara4FN  (cytosol)

17. Protein-N(pai)-phosphohistidine:sugar N(pai)-phosphotransferase (rxn14191), EC 2.7.1.69
   N-Acetylmuramate + Protein N-pros-phosphohistidine ⇌ Protein histidine + MurNAc 6-phosphate  (cytosol)

18. N-acetylmuramate 6-phosphate hydrolase (rxn08044), EC 4.2.1.126
   H2O + MurNAc 6-phosphate → D-Lactate + N-Acetyl-D-glucosamine 6-phosphate  (cytosol)